Protein glycosylation in Halobiforma nitratireducens JCM 10879

Class: Protein modification. Proteins placed by automatic annotation (unreviewed entries).

Other members. Genes: C446_12759 (M0LSC5)
